A KEGG organism pathway
Organism: Formosa sp. Hel1_33_131 (Prokaryotes > Bacteria > Bacteroidota > Formosa)
Derived from the reference map by orthology, which does not show that the pathway is active here.

Reaction sequence 1 (genes listed for only part of it)
(1) L-Glutamate => L-Glutamyl-tRNA(Glu). Reaction R05578. No gene is listed for this step.
(2) L-Glutamyl-tRNA(Glu) => (S)-4-Amino-5-oxopentanoate. L-Glutamyl-tRNA(Glu) + NADPH + H+ <=> (S)-4-Amino-5-oxopentanoate + tRNA(Glu) + NADP+ (R04109, EC 1.2.1.70). Catalysed by glutamyl-tRNA reductase: FORMB_13710.
(3) (S)-4-Amino-5-oxopentanoate => 5-Aminolevulinate. 5-Aminolevulinate <=> (S)-4-Amino-5-oxopentanoate (R02272, EC 5.4.3.8). Catalysed by glutamate-1-semialdehyde 2,1-aminomutase: FORMB_12900, FORMB_20520.
(4) 5-Aminolevulinate => Porphobilinogen. 2 5-Aminolevulinate <=> Porphobilinogen + 2 H2O (R00036, EC 4.2.1.24). Catalysed by porphobilinogen synthase: FORMB_13670.
(5) Porphobilinogen => Hydroxymethylbilane. 4 Porphobilinogen + H2O <=> Hydroxymethylbilane + 4 Ammonia (R00084, EC 2.5.1.61). Catalysed by hydroxymethylbilane synthase: FORMB_13700.
(6) Hydroxymethylbilane => Uroporphyrinogen III. Hydroxymethylbilane <=> Uroporphyrinogen III + H2O (R03165, EC 4.2.1.75). Catalysed by uroporphyrinogen-III synthase: FORMB_19440.
(7) Uroporphyrinogen III => Coproporphyrinogen III. Uroporphyrinogen III <=> Coproporphyrinogen III + 4 CO2 (R03197, EC 4.1.1.37). Catalysed by uroporphyrinogen decarboxylase: FORMB_13690.
(8) Coproporphyrinogen III => Protoporphyrinogen IX. Coproporphyrinogen III + Oxygen <=> Protoporphyrinogen IX + 2 CO2 + 2 H2O (R03220, EC 1.3.3.3). Catalysed by coproporphyrinogen III oxidase: FORMB_13680.
(9) Protoporphyrinogen IX => Protoporphyrin. Protoporphyrinogen IX + 3 Acceptor <=> Protoporphyrin + 3 Reduced acceptor (R12605, EC 1.3.99.-). Catalysed by protoporphyrinogen IX oxidase: FORMB_13750.
(10) Protoporphyrin => Heme. Protoporphyrin + Fe2+ <=> Heme + 2 H+ (R00310, EC 4.98.1.1). Catalysed by protoporphyrin/coproporphyrin ferrochelatase: FORMB_13730.

Reaction sequence 2 (genes listed for only part of it)
(1) L-Glutamyl-tRNA(Glu) => (S)-4-Amino-5-oxopentanoate. Reaction R04109 (FORMB_13710), as in step 2 of reaction sequence 1.
(2) (S)-4-Amino-5-oxopentanoate => 5-Aminolevulinate. Reaction R02272 (FORMB_12900, FORMB_20520), as in step 3 of reaction sequence 1.
(3) 5-Aminolevulinate => Porphobilinogen. Reaction R00036 (FORMB_13670), as in step 4 of reaction sequence 1.
(4) Porphobilinogen => Hydroxymethylbilane. Reaction R00084 (FORMB_13700), as in step 5 of reaction sequence 1.
(5) Hydroxymethylbilane => Uroporphyrinogen III. Reaction R03165 (FORMB_19440), as in step 6 of reaction sequence 1.
(6) Uroporphyrinogen III => Precorrin 2. 2 S-Adenosyl-L-methionine + Uroporphyrinogen III <=> 2 S-Adenosyl-L-homocysteine + Precorrin 2 (R03194, EC 2.1.1.107). Catalysed by uroporphyrin-III C-methyltransferase: FORMB_16010.
(7) Precorrin 2 => Sirohydrochlorin. Precorrin 2 + NAD+ <=> Sirohydrochlorin + NADH + H+ (R03947, EC 1.3.1.76). Catalysed by precorrin-2 dehydrogenase: FORMB_16020.
(8) Sirohydrochlorin => Siroheme. Reaction R02864. No gene is listed for this step.

Further reactions
Cob(II)yrinate a,c diamide => Adenosyl cobyrinate a,c diamide. 2 ATP + 2 Cob(II)yrinate a,c diamide + [Reduced NADPH---hemoprotein reductase] <=> 2 Triphosphate + 2 Adenosyl cobyrinate a,c diamide + [Oxidized NADPH---hemoprotein reductase] (R12184, EC 2.5.1.17). Catalysed by cob(I)alamin adenosyltransferase: FORMB_02150.
Coproporphyrin III => Fe-coproporphyrin III. Fe-coproporphyrin III + 2 H+ <=> Coproporphyrin III + Fe2+ (R11329, EC 4.99.1.9). Catalysed by protoporphyrin/coproporphyrin ferrochelatase: FORMB_13730.
Cob(I)yrinate a,c diamide => Adenosyl cobyrinate a,c diamide. Cob(I)yrinate a,c diamide + ATP <=> Adenosyl cobyrinate a,c diamide + Triphosphate (R05220, EC 2.5.1.17). Catalysed by cob(I)alamin adenosyltransferase: FORMB_02150.
Uroporphyrinogen I => Coproporphyrinogen I. Uroporphyrinogen I <=> Coproporphyrinogen I + 4 CO2 (R04972, EC 4.1.1.37). Catalysed by uroporphyrinogen decarboxylase: FORMB_13690.
Protoporphyrin => Magnesium protoporphyrin. ATP + Protoporphyrin + Magnesium cation + H2O <=> ADP + Orthophosphate + Magnesium protoporphyrin + 2 H+ (R03877, EC 6.6.1.1). Catalysed by magnesium chelatase subunit I: FORMB_05380.
Heme => Heme O. Heme + H2O + trans,trans-Farnesyl diphosphate <=> Heme O + Diphosphate (R07411, EC 2.5.1.141). Catalysed by heme o synthase: FORMB_11010.
Heme O => Heme A. Heme O + H2O + 2 Acceptor <=> Heme A + 2 Reduced acceptor (R07412, EC 1.17.99.9). Catalysed by heme a synthase: FORMB_02510.
Cob(I)alamin => Cobamide coenzyme. ATP + Cob(I)alamin <=> Triphosphate + Cobamide coenzyme (R01492, EC 2.5.1.17). Catalysed by cob(I)alamin adenosyltransferase: FORMB_02150.
Cobinamide => Adenosyl cobinamide. ATP + Cobinamide <=> Triphosphate + Adenosyl cobinamide (R07268, EC 2.5.1.17). Catalysed by cob(I)alamin adenosyltransferase: FORMB_02150.

The pathway described above: Porphyrin metabolism - Formosa sp. Hel1_33_131
KEGG pathway for00860
Class: Metabolism > Metabolism of cofactors and vitamins

Porphyrins are a group of chemical compounds with the backbone ring structure consisting of four linked pyrrole units. Metal complexes of porphyrins, as well as those of corrinoids with the one-carbon shorter ring structure, play important biological roles. They include iron-containing heme, magnesium-containing chlorophyll, nickel-containing coenzyme F430 and cobalt-containing cobamide (such as vitamin B12 coenzyme) as shown in this map.
